C5-Branched dibasic acid metabolism - Elizabethkingia ursingii
KEGG pathway ego00660
Organism: Elizabethkingia ursingii (Prokaryotes > Bacteria > Bacteroidota > Elizabethkingia)
Genes are placed on KEGG's reference pathway by orthology. The organism may not use every step.
Class: Metabolism > Carbohydrate metabolism

Isoleucine biosynthesis, pyruvate => 2-oxobutanoate (module M00535, partly present):
1) Pyruvate => (R)-2-Methylmalate. Reaction R07399. No gene is listed for this step.
2) (R)-2-Methylmalate <=> 2-Methylmaleate. (R)-2-Methylmalate <=> 2-Methylmaleate + H2O (R03896, EC 4.2.1.35). Catalysed by 3-isopropylmalate/(R)-2-methylmalate dehydratase large subunit: BBD34_01965; 3-isopropylmalate/(R)-2-methylmalate dehydratase small subunit: BBD34_01960.
3) 2-Methylmaleate <=> D-erythro-3-Methylmalate. 2-Methylmaleate + H2O <=> D-erythro-3-Methylmalate (R03898, EC 4.2.1.35). Catalysed by 3-isopropylmalate/(R)-2-methylmalate dehydratase large subunit: BBD34_01965; 3-isopropylmalate/(R)-2-methylmalate dehydratase small subunit: BBD34_01960.
4) D-erythro-3-Methylmalate <=> 2-Oxobutanoate. 2-Oxobutanoate + CO2 + NADH + H+ <=> D-erythro-3-Methylmalate + NAD+ (R00994, EC 1.1.1.85). Catalysed by 3-isopropylmalate dehydrogenase: BBD34_01955.

Further reactions:
  Pyruvate => (S)-2-Acetolactate. (S)-2-Acetolactate + CO2 <=> 2 Pyruvate (R00226, EC 2.2.1.6). Catalysed by acetolactate synthase I/II/III large subunit: BBD34_06500; acetolactate synthase I/III small subunit: BBD34_06495.
  (S)-2-Acetolactate => (R)-Acetoin. (S)-2-Acetolactate <=> (R)-Acetoin + CO2 (R02948, EC 4.1.1.5). Catalysed by acetolactate decarboxylase: BBD34_08785.
  Itaconate <=> Itaconyl-CoA. ATP + Itaconate + CoA <=> ADP + Orthophosphate + Itaconyl-CoA (R02404, EC 6.2.1.5). Catalysed by succinyl-CoA synthetase alpha subunit: BBD34_03485; succinyl-CoA synthetase beta subunit: BBD34_12310.

Compounds on the reference map, across all species:
Pyruvate; Acetyl-CoA; L-Glutamate; 2-Oxoglutarate; Acetate; Glyoxylate; Propanoyl-CoA; 2-Oxobutanoate; cis-Aconitate; Itaconate; Itaconyl-CoA; 4-Methylene-L-glutamate; (R)-Acetoin; (3S)-Citramalyl-CoA; 4-Methylene-L-glutamine; Mesaconate; 2-Methylmaleate; trans-Aconitate; (R)-2-Methylmalate; (S)-2-Methylmalate; 2-Hydroxyglutarate; Propanoyl phosphate; L-threo-3-Methylaspartate; (S)-2-Acetolactate; L-erythro-3-Methylmalyl-CoA; 2-Methylfumaryl-CoA; L-threo-3-Methylmalate; Methyloxaloacetate; D-threo-3-Methylmalate; D-erythro-3-Methylmalate; Parapyruvate; 4-Hydroxy-4-methylglutamate; 4-Methylene-2-oxoglutarate; 4-Methyl-L-glutamate; 2-Hydroxyparaconate

Related pathways:
  Glycolysis / Gluconeogenesis; Citrate cycle (TCA cycle); Alanine, aspartate and glutamate metabolism; Valine, leucine and isoleucine biosynthesis; Pyruvate metabolism; Propanoate metabolism; Nicotinate and nicotinamide metabolism
